# Monobactam biosynthesis - Porphyromonas somerae
KEGG pathway psoe00261
Organism: Porphyromonas somerae (Prokaryotes > Bacteria > Bacteroidota > Porphyromonas)
The steps and any description are KEGG's general ones. This genome's genes are matched to them by orthology.
Class: Metabolism > Biosynthesis of other secondary metabolites

[Reactions]
L-Aspartate => 4-Phospho-L-aspartate. ATP + L-Aspartate <=> ADP + 4-Phospho-L-aspartate (R00480, EC 2.7.2.4). Catalysed by aspartate kinase: CE91St14_04680; bifunctional aspartokinase / homoserine dehydrogenase 1: CE91St14_19800.
Pyruvate + L-Aspartate 4-semialdehyde => (2S,4S)-4-Hydroxy-2,3,4,5-tetrahydrodipicolinate. L-Aspartate 4-semialdehyde + Pyruvate <=> (2S,4S)-4-Hydroxy-2,3,4,5-tetrahydrodipicolinate + H2O (R10147, EC 4.3.3.7). Catalysed by 4-hydroxy-tetrahydrodipicolinate synthase: dapA (CE91St14_06280).
(2S,4S)-4-Hydroxy-2,3,4,5-tetrahydrodipicolinate => 2,3,4,5-Tetrahydrodipicolinate. 2,3,4,5-Tetrahydrodipicolinate + NAD+ + H2O <=> (2S,4S)-4-Hydroxy-2,3,4,5-tetrahydrodipicolinate + NADH + H+ (R04198, EC 1.17.1.8). Catalysed by 4-hydroxy-tetrahydrodipicolinate reductase: CE91St14_09070.
(2S,4S)-4-Hydroxy-2,3,4,5-tetrahydrodipicolinate => 2,3,4,5-Tetrahydrodipicolinate. 2,3,4,5-Tetrahydrodipicolinate + NADP+ + H2O <=> (2S,4S)-4-Hydroxy-2,3,4,5-tetrahydrodipicolinate + NADPH + H+ (R04199, EC 1.17.1.8). Catalysed by 4-hydroxy-tetrahydrodipicolinate reductase: CE91St14_09070.

[Other genes on the map]
asd (CE91St14_01390): aspartate-semialdehyde dehydrogenase [K00133; EC 1.2.1.11]
